MapMan bin: Solute transport > primary active transport > ABC superfamily > ABC1 family > subfamily ABCC transporter
Species: Actinidia chinensis
Database: MapMan bin assignment (PLAZA 5.0)
Identifier: 24.1.3.1.2
Parent bin: Solute transport > primary active transport > ABC superfamily > ABC1 family

Genes assigned to this bin (18):
- Actinidia32140
- Actinidia00678
- Actinidia05028
- Actinidia30119
- Actinidia05799
- Actinidia08613
- Actinidia31857
- Actinidia27347
- Actinidia13482
- Actinidia25752
- Actinidia22706
- Actinidia04219
- Actinidia24341
- Actinidia40276
- Actinidia03152
- Actinidia37557
- Actinidia30966
- Actinidia05021
